Organism: Cucumis sativus L.
Source: MapMan bin assignment (PLAZA 5.0)

Genes assigned to this bin (4):
CsaV3_1G039740 CsaV3_7G035320 CsaV3_2G030720 CsaV3_3G023610

MapMan bin: Lipid metabolism > fatty acid biosynthesis > citrate shuttle > cytosolic NADP-dependent malic enzyme
Identifier: 5.1.1.4
Parent bin: Lipid metabolism > fatty acid biosynthesis > citrate shuttle
